Organism: Pseudosulfitobacter pseudonitzschiae. Proteins placed by automatic annotation (unreviewed entries).

Sub-pathway: succinyl-CoA from propanoyl-CoA
Step 1 of 3: propionyl-CoA carboxylase (EC 6.4.1.3). Genes: SUH3_04300 (A0A073J8E2), accA1 (SULPSESMR1_00659, A0A221JXL5)
  propanoyl-CoA + hydrogencarbonate + ATP = (S)-methylmalonyl-CoA + ADP + phosphate + H(+) [RHEA:23720]

Pathway: propanoyl-CoA degradation (metabolic intermediate metabolism) in Pseudosulfitobacter pseudonitzschiae.
